7,8-dihydroneopterin triphosphate biosynthesis in Psychrobacillus glaciei

Class: Cofactor biosynthesis. Proteins placed by automatic annotation (unreviewed entries).

Sub-pathway: 7,8-dihydroneopterin triphosphate from GTP
Step 1 of 1: GTP cyclohydrolase I (EC 3.5.4.16). Genes: folE (PB01_07575, A0A5J6SLC7)
  GTP + H2O = 7,8-dihydroneopterin 3'-triphosphate + formate + H(+) [RHEA:17473]
